Pyrimidine catabolism in Blautia wexlerae ERR1022296
Subsystem of AGORA2 Blautia wexlerae ERR1022296, a genome-scale metabolic model of Blautia wexlerae ERR1022296, version 2.01. It holds 13 reactions and 8 genes.

1. DCMP Deaminase, EC 3.5.4.12
   dCMP + H2O + H+ <=> dUMP + Ammonium  (cytosol)
   Genes: ERR1022296.contigs.RAST.CDS.1772
   Rhea 22927; KEGG R01663; MetaNetX MNXR97185

2. 5-Nucleotidase (dUMP), EC 3.1.3.5, 3.1.3.89
   dUMP + H2O => Deoxyuridine + phosphate  (cytosol)
   Genes: ERR1022296.contigs.RAST.CDS.1242
   Rhea 29358; KEGG R02102; MetaNetX MNXR102028

3. Dihydropyrimidinase (5, 6-Dihydrouracil), EC 3.5.2.2
   5,6-dihydrouracil + H2O => N-carbamoyl-beta-alaninate + H+  (cytosol)
   Genes: ERR1022296.contigs.RAST.CDS.2895
   Rhea 16124; KEGG R02269; MetaNetX MNXR97432

4. Dihydropyrimidinase (Dihydrothymine), EC 3.5.2.2
   5,6-dihydrothymine + H2O => 3-Ureidoisobutyrate + H+  (cytosol)
   Genes: ERR1022296.contigs.RAST.CDS.2895
   MetaNetX MNXR97433

5. DUTP Diphosphatase, EC 3.6.1.-, 3.6.1.23, 3.6.1.9
   dUTP + H2O => dUMP + H+ + Diphosphate  (cytosol)
   Genes: ERR1022296.contigs.RAST.CDS.3180 or ERR1022296.contigs.RAST.CDS.502
   Rhea 10251; KEGG R02100; MetaNetX MNXR97822

6. 5-Nucleotidase (dCMP), EC 3.1.3.5, 3.1.3.89
   dCMP + H2O => Deoxycytidine + phosphate  (cytosol)
   Genes: ERR1022296.contigs.RAST.CDS.1242
   Rhea 29366; KEGG R01664; MetaNetX MNXR102033

7. Deoxycytidine Deaminase, EC 3.5.4.5
   Deoxycytidine + H2O + H+ => Deoxyuridine + Ammonium  (cytosol)
   Genes: ERR1022296.contigs.RAST.CDS.1606
   Rhea 13436; KEGG R02485; MetaNetX MNXR97207

8. 5-Nucleotidase (CMP), EC 3.1.3.5, 3.1.3.91
   CMP + H2O => Cytidine + phosphate  (cytosol)
   Genes: ERR1022296.contigs.RAST.CDS.1242
   Rhea 29370; KEGG R00511; MetaNetX MNXR102034

9. Cytidine Deaminase, EC 3.5.4.5
   Cytidine + H2O + H+ => Ammonium + Uridine  (cytosol)
   Genes: ERR1022296.contigs.RAST.CDS.1606
   Rhea 16072; KEGG R01878; MetaNetX MNXR97039

10. Pyrimidine-Nucleoside Phosphorylase (Uracil), EC 2.4.2.2, 2.4.2.3
   phosphate + Uridine <=> alpha-D-Ribose 1-phosphate + uracil  (cytosol)
   Genes: ERR1022296.contigs.RAST.CDS.1605
   Rhea 24391; KEGG R01876; MetaNetX MNXR103377

11. 5-Nucleotidase (dTMP), EC 3.1.3.35, 3.1.3.5, 3.1.3.89
   dTMP + H2O => phosphate + Thymidine  (cytosol)
   Genes: ERR1022296.contigs.RAST.CDS.1242
   Rhea 11083; KEGG R01569; MetaNetX MNXR102035

12. P1,P4-Bis(5-nucleosyl)-tetraphosphate nucleotidohydrolase, EC 3.6.1.17
   H2O + P1,P4-Bis(5-uridyl) tetraphosphate; UppppU <=> 2 H+ + UMP + UTP  (cytosol)
   Genes: ERR1022296.contigs.RAST.CDS.3544
   MetaNetX MNXR73713

13. 5-Nucleotidase (UMP), EC 3.1.3.5
   H2O + UMP => phosphate + Uridine  (cytosol)
   Genes: ERR1022296.contigs.RAST.CDS.1242
   Rhea 29362; KEGG R00963; MetaNetX MNXR102032